Organism: Roseimaritima multifibrata. Proteins placed by automatic annotation (unreviewed entries).

Sub-pathway: D-fructose 6-phosphate from N-acetylneuraminate
Step 5 of 5: glucosamine-6-phosphate deaminase (EC 3.5.99.6). Genes: nagB_1 (FF011L_23180, A0A517MF83)
  alpha-D-glucosamine 6-phosphate + H2O = beta-D-fructose 6-phosphate + NH4(+) [RHEA:12172]

Pathway: N-acetylneuraminate degradation (amino-sugar metabolism) in Roseimaritima multifibrata.
